EMBL GEMs Streptomyces albus subsp albus NRRL F 4971: Alternate Carbon Metabolism
Organism: Streptomyces albus subsp albus NRRL F 4971
80 reactions and 88 genes.
The model file names no subsystems; reactions are grouped by the subsystem or pathway that their identifiers have in BiGG, VMH, KEGG or MetaCyc, so a group may be only a fragment of its pathway.

- H2O + 2-Hydroxyhepta-2-4-dienedioate -> 2,4-Dihydroxyhept-2-enedioate in the cytosol. 2hh24dd hydratase, encoded by WP_030549290.1.
- 2,4-Dihydroxyhept-2-enedioate -> Pyruvate + Succinic semialdehyde in the cytosol. 2,4-dihydroxyhept-2-ene-1,7-dioic acid aldolase (EC 4.1.2.52), no gene assigned.
- Methylisocitrate <-> Pyruvate + Succinate in the cytosol. Methylisocitrate lyase (EC 4.1.3.30), encoded by WP_030545852.1 or WP_078843120.1.
- 5-Dehydro-D-gluconate + H+ + NADPH <-> D-Gluconate + NADP+ in the cytosol. 5-dehydro-D-gluconate reductase (EC 1.1.1.69), encoded by WP_051722588.1 or WP_078843825.1.
- ATP + D-Gluconate -> 6-Phospho-D-gluconate + ADP + H+ in the cytosol. Gluconokinase (EC 2.7.1.12), encoded by WP_051722457.1.
- Arbutin 6-phosphate + H2O -> D-Glucose 6-phosphate + Hydroquinone in the cytosol. Arbutin 6-phosphate glucohydrolase (EC 3.2.1.86), encoded by WP_030548412.1.
- D-Glucose 1-phosphate <-> D-Glucose 6-phosphate in the cytosol. Phosphoglucomutase (EC 5.4.2.5), encoded by WP_030545237.1 or WP_051723508.1 or WP_078843502.1.
- D-Glucose 6-phosphate + UDPglucose -> H+ + Alpha,alpha'-Trehalose 6-phosphate + UDP in the cytosol. Alpha,alpha-trehalose-phosphate synthase (UDP-forming) (EC 2.4.1.15), encoded by WP_030546145.1.
- H2O + Alpha,alpha'-Trehalose 6-phosphate -> Phosphate + Trehalose in the cytosol. Trehalose-phosphatase (EC 3.1.3.12), encoded by WP_030546143.1 or (WP_030546143.1 and WP_051723431.1).
- Trehalose <-> Maltose in the cytosol. Maltose trehalose isomerase (EC 5.4.99.16), encoded by WP_078843989.1.
- Maltose + Maltotriose -> D-Glucose + Maltotetraose in the cytosol. Amylomaltase (maltotriose) (EC 2.4.1.25), encoded by WP_051723446.1.
- D-Glucose <-> D-Fructose in the cytosol. Xylose isomerase (EC 5.3.1.5), encoded by WP_030544235.1.
- ATP + D-Fructose -> ADP + D-Fructose 6-phosphate + H+ in the cytosol. Hexokinase (D-fructose:ATP) (EC 2.7.1.4), encoded by WP_030544646.1.
- D-Mannose 6-phosphate <-> D-Fructose 6-phosphate in the cytosol. Mannose-6-phosphate isomerase (EC 5.3.1.8), encoded by WP_030543978.1 or WP_030544679.1.
- Maltose + Maltotetraose -> D-Glucose + Maltopentaose in the cytosol. Amylomaltase (maltotetraose) (EC 2.4.1.25), encoded by WP_051723446.1.
- Maltose + Maltopentaose -> D-Glucose + Maltohexaose in the cytosol. Amylomaltase (maltopentaose) (EC 2.4.1.25), encoded by WP_051723446.1.
- Maltose + Maltohexaose -> D-Glucose + Maltoheptaose in the cytosol. Amylomaltase (maltohexaose) (EC 2.4.1.25), encoded by WP_051723446.1.
- H2O + Maltoheptaose -> D-Glucose + Maltohexaose in the cytosol. Maltodextrin glucosidase (maltoheptaose) (EC 3.2.1.20), encoded by WP_030544457.1.
- H2O + Maltohexaose -> D-Glucose + Maltopentaose in the cytosol. Maltodextrin glucosidase (maltohexaose) (EC 3.2.1.20), encoded by WP_030544457.1.
- H2O + Maltopentaose -> D-Glucose + Maltotetraose in the cytosol. Maltodextrin glucosidase (maltopentaose) (EC 3.2.1.74), encoded by WP_030544457.1.
- H2O + Maltotetraose -> D-Glucose + Maltotriose in the cytosol. Maltodextrin glucosidase (maltotetraose), encoded by WP_030544457.1.
- H2O + Maltotriose -> D-Glucose + Maltose in the cytosol. Maltodextrin glucosidase (maltotriose) (EC 3.2.1.20), encoded by WP_030544457.1.
- N-acetylmuramate 6-phosphate + H2O -> N-Acetyl-D-glucosamine 6-phosphate + D-Lactate in the cytosol. N-acetylmuramate 6-phosphate hydrolase (EC 4.2.1.126), encoded by WP_078843651.1.
- N-Acetyl-D-glucosamine 6-phosphate + H2O -> Acetate + D-Glucosamine 6-phosphate in the cytosol. N-acetylglucosamine-6-phosphate deacetylase (EC 3.5.1.25), encoded by WP_030546137.1.
- D-Glyceraldehyde + H+ + NADH <-> Glycerol + NAD+ in the cytosol. Alcohol dehydrogenase (glycerol) (EC 1.1.1.72), encoded by WP_030542239.1.
- ATP + Glycerol -> ADP + Glycerol 3-phosphate + H+ in the cytosol. Glycerol kinase (EC 2.7.1.30), encoded by WP_030542151.1.
- Glycerol 3-phosphate + H2O -> Glycerol + Phosphate in the cytosol. Glycerol-3-phosphatase (EC 3.1.3.21), encoded by WP_078843125.1.
- H2O + NAD+ + Phenylacetaldehyde <-> 2 H+ + NADH + Phenylacetic acid in the cytosol. Aldehyde dehydrogenase (phenylacetaldehyde, NAD) (EC 1.2.1.5), encoded by WP_030542118.1.
- ATP + CoA + Phenylacetic acid -> AMP + Phenylacetyl-CoA + Diphosphate in the cytosol. Phenylacetate-CoA ligase (EC 6.2.1.30), no gene assigned.
- H+ + NADPH + O2 + Phenylacetyl-CoA -> H2O + NADP+ + Ring 1,2-epoxyphenylacetyl-CoA in the cytosol. Ring 1,2-phenylacetyl-CoA epoxidase (NADPH), encoded by WP_030543632.1 and WP_030543633.1 and WP_030543634.1 and WP_030543635.1 and WP_051722618.1.
- Ring 1,2-epoxyphenylacetyl-CoA <-> 2-oxepin-2(3H)-ylideneacetyl-CoA in the cytosol. Ring 1,2-epoxyphenylacetyl-CoA isomerase (oxepin-CoA forming), encoded by WP_030544992.1.
- 2-oxepin-2(3H)-ylideneacetyl-CoA + 2 H2O + NADP+ -> 3-oxo-5,6-dehydrosuberyl-CoA + 2 H+ + NADPH in the cytosol. Oxepin-CoA hydrolase/ 3-oxo-5,6-dehydrosuberyl-CoA semialdehyde dehydrogenase (NADP+), encoded by WP_030544253.1.
- 3-oxo-5,6-dehydrosuberyl-CoA + CoA -> 2,3-dehydroadipyl-CoA + Acetyl-CoA in the cytosol. 3-oxo-5,6-dehydrosuberyl-CoA thiolase (EC 2.3.1.223), encoded by WP_030544992.1 and WP_030547038.1.
- 2,3-dehydroadipyl-CoA + H2O <-> (3S)-3-Hydroxyadipyl-CoA in the cytosol. 2,3-dehydroadipyl-CoA hydratase (EC 4.2.1.17), encoded by WP_030544343.1 or WP_078843245.1.
- (3S)-3-Hydroxyadipyl-CoA + NAD+ <-> H+ + NADH + 3-Oxoadipyl-CoA in the cytosol. 3-hydroxyadipyl-CoA dehydrogenase (NAD+) (EC 1.1.1.35), no gene assigned.
- H2O + NADP+ + Propanal -> 2 H+ + NADPH + Propionate (n-C3:0) in the cytosol. Aldehyde dehydrogenase (propanal, NADP), encoded by WP_030544249.1.
- ATP + CoA + Propionate (n-C3:0) -> ADP + Phosphate + Propanoyl-CoA in the cytosol. Acetate-CoA ligase (ADP-forming) (EC 6.2.1.13), encoded by WP_030549047.1.
- H2O + Oxaloacetate + Propanoyl-CoA -> 2-Methylcitrate + CoA + H+ in the cytosol. 2-methylcitrate synthase (EC 2.3.3.5), no gene assigned.
- Butanal + H2O + NAD+ -> Butyrate (n-C4:0) + 2 H+ + NADH in the cytosol. Aldehyde dehydrogenase (butanal, NAD), encoded by WP_030543911.1 or WP_078843861.1.
- Butanal + H2O + Ferredoxin (oxidized form 4:2) <-> Butyrate (n-C4:0) + 3 H+ + Ferredoxin (reduced form 4:2) in the cytosol. Butyraldehyde:ferredoxin oxidoreductase, no gene assigned.
- (S)-3-Methyl-2-oxopentanoate + CoA + Ferredoxin (oxidized form 4:2) <-> CO2 + H+ + 2-Methylbutanoyl-CoA + Ferredoxin (reduced form 4:2) in the cytosol. 3-methyl-2-oxopentanoate dehydrogenase (ferredoxin), no gene assigned.
- Allantoate + 2 H+ + 2 H2O -> CO2 + 2 Ammonium + (-)-Ureidoglycolate in the cytosol. Allantoate amidohydrolase (EC 3.5.3.9), encoded by WP_030544023.1.
- L-Arginine + H2O -> L-Citrulline + Ammonium in the cytosol. Arginine deiminase (EC 3.5.3.6), encoded by WP_030548824.1.
- H2O + 6pgg c -> D-Glucose 6-phosphate + D-Glucose in the cytosol. 6-phospho-beta-glucosidase, encoded by WP_030548412.1.
- H2O + Cyclic diguanosine monophosphate -> H+ + 5-Phosphoguanylyl(3->5)guanosine in the cytosol. 3,5-cyclic-nucleotide phosphodiesterase, encoded by WP_030542327.1 or WP_030542743.1 or WP_030546778.1 or WP_030547939.1 or WP_051722842.1 or WP_078843708.1.
- D-tartrate -> H2O + Oxaloacetate in the cytosol. D(-)-tartrate dehydratase (EC 4.2.1.81), encoded by WP_078843529.1.
- Formyl-CoA + Oxalate <-> Formate + Oxalyl-CoA in the cytosol. Formyl-CoA Transferase (EC 2.8.3.16), encoded by WP_051722353.1.
- ATP + D-Fructose 1-phosphate -> ADP + D-Fructose 1,6-bisphosphate + H+ in the cytosol. Fructose-1-phosphate kinase (EC 2.7.1.56), encoded by WP_030546135.1.
- H2O + Melibiose -> D-Galactose + D-Glucose in the cytosol. A-galactosidase (melibiose) (EC 3.2.1.22), encoded by WP_030544457.1 or WP_051722639.1.
- ATP + D-Galactose <-> ADP + Alpha-D-Galactose 1-phosphate + H+ in the cytosol. Galactokinase (EC 2.7.1.6), encoded by WP_030544095.1.
- D-Glucarate -> 5-Dehydro-4-deoxy-D-glucarate + H2O in the cytosol. Glucarate dehydratase (EC 4.2.1.40), encoded by WP_030544822.1.
- 5-Dehydro-4-deoxy-D-glucarate -> 2-Hydroxy-3-oxopropanoate + Pyruvate in the cytosol. 5-dehydro-4-deoxyglucarate aldolase (EC 4.1.2.20), no gene assigned.
- 2-Hydroxy-3-oxopropanoate + H+ + NADH <-> (R)-Glycerate + NAD+ in the cytosol. Tartronate semialdehyde reductase (EC 1.1.1.60), no gene assigned.
- H+ + Hydroxypyruvate + NADH -> (R)-Glycerate + NAD+ in the cytosol. Hydroxypyruvate reductase (NADH) (EC 1.1.1.81), encoded by WP_030543029.1.
- Myo-Inositol + NADP+ <-> H+ + NADPH + 2-Inosose in the cytosol. Ketoinositol reductase, encoded by WP_078843714.1.
- H2O + Lactose -> D-Galactose + D-Glucose in the cytosol. B-galactosidase (EC 3.2.1.23), encoded by WP_078843276.1 or WP_078843465.1 or WP_078843474.1.
- H2O + Lactose -> D-Galactose + D-Glucose in the periplasm. B-galactosidase (EC 3.2.1.23), encoded by WP_078843474.1 or WP_078843893.1.
- H2O + L-Lactaldehyde + NAD+ -> 2 H+ + L-Lactate + NADH in the cytosol. Lactaldehyde dehydrogenase (EC 1.2.1.22), encoded by WP_030542239.1 or WP_030543911.1 or WP_030544249.1 or WP_078843861.1.
- H+ + L-Lactaldehyde + NADH <-> (S)-Propane-1,2-diol + NAD+ in the cytosol. Lacaldehyde reductase (S-propane-1,2-diol forming) (EC 1.1.1.77), encoded by WP_037678079.1.
- Succinyl-CoA -> (S)-Methylmalonyl-CoA in the cytosol. Methylmalonyl-CoA mutase, encoded by WP_030547429.1.
- (R)-Methylmalonyl-CoA <-> (S)-Methylmalonyl-CoA in the cytosol. Methylmalonyl-CoA epimerase (EC 5.1.99.1), encoded by WP_030545708.1 or WP_078843243.1.
- Succinyl-CoA -> (R)-Methylmalonyl-CoA in the cytosol. Methylmalonyl-CoA mutase (EC 5.4.99.2), encoded by WP_030547429.1 or (WP_030542657.1 and WP_030542725.1).
- 2-Oxobutanoate + CoA -> Formate + Propanoyl-CoA in the cytosol. 2-Oxobutanoate formate lyase (EC 2.3.1.54), encoded by WP_030546961.1 or (WP_030546961.1 and WP_030546962.1).
- 2-Phosphoglycolate + H2O -> Glycolate + Phosphate in the cytosol. Phosphoglycolate phosphatase (EC 3.1.3.18), encoded by WP_078843661.1.
- Glycolate + Ubiquinone-8 -> Glyoxylate + Ubiquinol-8 in the cytosol. Glycolate oxidase, encoded by WP_030547183.1.
- Glycolate + Menaquinone 8 -> Glyoxylate + Menaquinol 8 in the cytosol. Glycolate oxidase, encoded by WP_030547183.1.
- 2-Demethylmenaquinone 8 + Glycolate -> 2-Demethylmenaquinol 8 + Glyoxylate in the cytosol. Glycolate oxidase, encoded by WP_030547183.1.
- D-Mannose 1-phosphate <-> D-Mannose 6-phosphate in the cytosol. Phosphomannomutase (EC 5.4.2.8), encoded by WP_030542589.1 or WP_030543981.1 or WP_030544679.1 or WP_030548021.1.
- H2O + D-Mannose 6-phosphate -> D-Mannose + Phosphate in the cytosol. Mannose 6-phosphate phosphatase, encoded by WP_030542305.1.
- ATP + D-Mannose -> ADP + H+ + D-Mannose 6-phosphate in the cytosol. Hexokinase (D-mannose:ATP) (EC 2.7.1.7), no gene assigned.
- 2-Deoxy-D-ribose 1-phosphate <-> 2-Deoxy-D-ribose 5-phosphate in the cytosol. Phosphopentomutase 2 (deoxyribose) (EC 5.4.2.7), no gene assigned.
- 2-Deoxy-D-ribose 5-phosphate -> Acetaldehyde + Glyceraldehyde 3-phosphate in the cytosol. Deoxyribose-phosphate aldolase (EC 4.1.2.4), encoded by WP_030548019.1.
- Acetaldehyde + H2O + NAD+ -> Acetate + 2 H+ + NADH in the cytosol. Aldehyde dehydrogenase (acetaldehyde, NAD) (EC 1.2.1.5), encoded by WP_030543911.1 or WP_030544249.1 or WP_030544597.1 or WP_037678079.1 or WP_078843861.1 or (WP_030542240.1 and WP_030544597.1).
- Acetaldehyde + H2O + NADP+ -> Acetate + 2 H+ + NADPH in the cytosol. Aldehyde dehydrogenase (acetaldehyde, NADP) (EC 1.2.1.5), encoded by WP_030544249.1.
- H2O + Sucrose -> D-Fructose + D-Glucose in the cytosol. Sucrose hydrolyzing enzyme (EC 3.2.1.48), no gene assigned.
- UDPglucose <-> UDPgalactose in the cytosol. UDPglucose 4-epimerase (EC 5.1.3.2), encoded by WP_030544287.1 or WP_030544607.1 or WP_030544799.1 or WP_051722811.1 or WP_051723509.1 or WP_078843402.1 or WP_078843852.1.
- H2O + Uridine -> D-Ribose + Uracil in the cytosol. Uridine hydrolase (EC 3.2.2.3), no gene assigned.
- ATP + D-Ribose -> ADP + H+ + Alpha-D-Ribose 5-phosphate in the cytosol. Ribokinase (EC 2.7.1.15), encoded by WP_037679348.1 or WP_051722389.1.
- D-Xylose <-> D-Xylulose in the cytosol. Xylose isomerase (EC 5.3.1.5), encoded by WP_030544235.1.
- ATP + D-Xylulose -> ADP + H+ + D-Xylulose 5-phosphate in the cytosol. Xylulokinase (EC 2.7.1.17), encoded by WP_030544236.1 or WP_030545523.1.

Genes: WP_030549290.1, WP_051722588.1, WP_078843825.1, WP_030548412.1, WP_030549047.1, WP_078843651.1, WP_030546137.1, WP_030542239.1, WP_030542118.1, WP_030543911.1, WP_030544249.1, WP_030544597.1, WP_037678079.1, WP_078843861.1, WP_030542240.1, WP_030544023.1, WP_051723446.1, WP_030548824.1, WP_030542327.1, WP_030542743.1, WP_030546778.1, WP_030547939.1, WP_051722842.1, WP_078843708.1, WP_030544343.1, WP_078843245.1, WP_030548019.1, WP_078843529.1, WP_051722353.1, WP_030546135.1, WP_078843125.1, WP_030544095.1, WP_030544457.1, WP_051722639.1, WP_030544822.1, WP_030547183.1, WP_030542151.1, WP_051722457.1, WP_030544646.1, WP_030543029.1, WP_078843714.1, WP_078843276.1, WP_078843465.1, WP_078843474.1, WP_078843893.1, WP_030543978.1, WP_030544679.1, WP_030545852.1, WP_078843120.1, WP_030545708.1, WP_078843243.1, WP_030547429.1, WP_030542657.1, WP_030542725.1, WP_030542305.1, WP_078843989.1, WP_030546961.1, WP_030546962.1, WP_030544253.1, WP_030544992.1, WP_030547038.1, WP_030543632.1, WP_030543633.1, WP_030543634.1, WP_030543635.1, WP_051722618.1, WP_078843661.1, WP_030545237.1, WP_051723508.1, WP_078843502.1, WP_030542589.1, WP_030543981.1, WP_030548021.1, WP_037679348.1, WP_051722389.1, WP_030546143.1, WP_051723431.1, WP_030546145.1, WP_030544287.1, WP_030544607.1, WP_030544799.1, WP_051722811.1, WP_051723509.1, WP_078843402.1, WP_078843852.1, WP_030544235.1, WP_030544236.1, WP_030545523.1